Pyrimidine metabolism - Saccharothrix isguenensis
KEGG pathway sisg00240
Organism: Saccharothrix isguenensis (Prokaryotes > Bacteria > Actinomycetota > Saccharothrix)
Projected from a reference pathway through KEGG orthologs, so not all of it need apply to this organism.
Only part of this genome's gene assignments is listed here.
Class: Metabolism > Nucleotide metabolism

Pyrimidine ribonucleotide biosynthesis, UMP => UDP/UTP,CDP/CTP (module M00052, partly present):
(1) UMP <=> UDP. ATP + UMP <=> ADP + UDP (R00158, EC 2.7.4.22). Catalysed by uridylate kinase: pyrH (ACRAKI_29750).
(2) UDP <=> UTP. ATP + UDP <=> ADP + UTP (R00156, EC 2.7.4.6). Catalysed by nucleoside-diphosphate kinase: ndk (ACRAKI_06635).
(3) UTP => CTP. Reaction R00571 or R00573.
(4) CTP <=> CDP. ATP + CDP <=> ADP + CTP (R00570, EC 2.7.4.6). Catalysed by nucleoside-diphosphate kinase: ndk.

Further reactions:
* L-Glutamine => Carbamoyl phosphate. 2 ATP + L-Glutamine + HCO3- + H2O <=> 2 ADP + Orthophosphate + L-Glutamate + Carbamoyl phosphate (R00575, EC 6.3.5.5). Catalysed by carbamoyl-phosphate synthase large subunit: carB (ACRAKI_26180).
* Orotate + 5-Phospho-alpha-D-ribose 1-diphosphate <=> Orotidine 5'-phosphate. Orotidine 5'-phosphate + Diphosphate <=> Orotate + 5-Phospho-alpha-D-ribose 1-diphosphate (R01870, EC 2.4.2.10). Catalysed by orotate phosphoribosyltransferase: pyrE (ACRAKI_35480).
* dUDP <=> dUTP. ATP + dUDP <=> ADP + dUTP (R02331, EC 2.7.4.6). Catalysed by nucleoside-diphosphate kinase: ndk.
* dUMP => dTMP. 5,10-Methylenetetrahydrofolate + dUMP + NADPH + H+ <=> Tetrahydrofolate + dTMP + NADP+ (R06613, EC 2.1.1.148). Catalysed by thymidylate synthase (FAD): thyX (ACRAKI_29215).
* dTDP <=> dTTP. ATP + dTDP <=> ADP + dTTP (R02093, EC 2.7.4.6). Catalysed by nucleoside-diphosphate kinase: ndk.
* Uracil => UMP. UMP + Diphosphate <=> Uracil + 5-Phospho-alpha-D-ribose 1-diphosphate (R00966, EC 2.4.2.9). Catalysed by uracil phosphoribosyltransferase: upp (ACRAKI_32690).
* dCDP <=> dCTP. ATP + dCDP <=> ADP + dCTP (R02326, EC 2.7.4.6). Catalysed by nucleoside-diphosphate kinase: ndk.
* 2'-Deoxy-5-hydroxymethylcytidine-5'-diphosphate => 2'-Deoxy-5-hydroxymethylcytidine-5'-triphosphate. 2'-Deoxy-5-hydroxymethylcytidine-5'-diphosphate + ATP <=> 2'-Deoxy-5-hydroxymethylcytidine-5'-triphosphate + ADP (R00139, EC 2.7.4.6). Catalysed by nucleoside-diphosphate kinase: ndk.
* dCTP => dUTP. dCTP + H2O <=> dUTP + Ammonia (R02325, EC 3.5.4.13). Catalysed by dCTP deaminase: dcd (ACRAKI_35600).
